# Carbohydrate metabolism > sucrose metabolism > biosynthesis

Organism: Glycine max
Source: MapMan bin assignment (MapMan store resource 533)

Carbohydrate metabolism > sucrose metabolism > biosynthesis > cytosolic triose-phosphate isomerase (2):
- LOC547761 (triosephosphate isomerase)
- LOC100796274 (putative triosephosphate isomerase)

Carbohydrate metabolism > sucrose metabolism > biosynthesis > cytosolic fructose-bisphosphate aldolase (7):
- LOC100795446 (fructose-bisphosphate aldolase, cytoplasmic isozyme-like)
- LOC100778363 (fructose-bisphosphate aldolase, cytoplasmic isozyme-like)
- LOC100783089 (putative fructose-bisphosphate aldolase)
- LOC100527532 (fructose-bisphosphate aldolase 6, cytosolic)
- FBA (fructose-bisphosphate aldolase)
- LOC100792394 (fructose-bisphosphate aldolase, cytoplasmic isozyme 1)
- LOC100815070 (fructose-bisphosphate aldolase 6, cytosolic)

Carbohydrate metabolism > sucrose metabolism > biosynthesis > cytosolic fructose-1,6-bisphosphatase (4):
- LOC100797157 (fructose-1,6-bisphosphatase, cytosolic)
- LOC100807451 (fructose-1,6-bisphosphatase, cytosolic)
- LOC100812684 (fructose-1,6-bisphosphatase, cytosolic-like)
- LOC100815943 (fructose-1,6-bisphosphatase)

Carbohydrate metabolism > sucrose metabolism > biosynthesis > cytosolic phosphoglucose isomerase (3):
- LOC100807719 (glucose-6-phosphate isomerase, cytosolic-like)
- glyma.06g032500
- LOC100798134 (glucose-6-phosphate isomerase, cytosolic)

Carbohydrate metabolism > sucrose metabolism > biosynthesis > cytosolic phosphoglucomutase (2):
- LOC100802789 (phosphoglucomutase, cytoplasmic)
- LOC100780166 (phosphoglucomutase, cytoplasmic)

Carbohydrate metabolism > sucrose metabolism > biosynthesis > cytosolic UDP-glucose pyrophosphorylase (7):
LOC100785576, LOC100790112, glyma.u041600, LOC100794066, glyma.19g104700, LOC102661410, LOC100812583

Carbohydrate metabolism > sucrose metabolism > biosynthesis > sucrose-phosphate synthase (7):
- glyma.04g110200
- LOC100127429 (probable sucrose-phosphate synthase)
- LOC100786531 (probable sucrose-phosphate synthase 4)
- LOC100798787 (probable sucrose-phosphate synthase)
- LOC100806543 (probable sucrose-phosphate synthase 3)
- LOC100807527 (probable sucrose-phosphate synthase 3)
- LOC100813168 (probable sucrose-phosphate synthase 3)

Carbohydrate metabolism > sucrose metabolism > biosynthesis > sucrose-phosphate phosphatase (3):
LOC100800397 glyma.10g120100 LOC100796915

Identifier: 3.1.2
Parent bin: Carbohydrate metabolism > sucrose metabolism
Child terms with annotated genes: Carbohydrate metabolism > sucrose metabolism > biosynthesis > cytosolic triose-phosphate isomerase (2); Carbohydrate metabolism > sucrose metabolism > biosynthesis > cytosolic fructose-bisphosphate aldolase (7); Carbohydrate metabolism > sucrose metabolism > biosynthesis > cytosolic fructose-1,6-bisphosphatase (4); Carbohydrate metabolism > sucrose metabolism > biosynthesis > cytosolic phosphoglucose isomerase (3); Carbohydrate metabolism > sucrose metabolism > biosynthesis > cytosolic phosphoglucomutase (2); Carbohydrate metabolism > sucrose metabolism > biosynthesis > cytosolic UDP-glucose pyrophosphorylase (7); Carbohydrate metabolism > sucrose metabolism > biosynthesis > sucrose-phosphate synthase (7); Carbohydrate metabolism > sucrose metabolism > biosynthesis > sucrose-phosphate phosphatase (3)
